Organism: Solibacillus isronensis B3W22. Proteins placed by automatic annotation (unreviewed entries).

Sub-pathway: hydrogen sulfide from sulfite (NADPH route)
Step 1 of 1: assimilatory sulfite reductase (NADPH) (EC 1.8.1.2). Genes: cysI (B857_01353, K1L0W2)
  hydrogen sulfide + 3 NADP(+) + 3 H2O = sulfite + 3 NADPH + 4 H(+) [RHEA:13801]

Pathway: hydrogen sulfide biosynthesis (sulfur metabolism) in Solibacillus isronensis B3W22.
